Pathway: Fructose and mannose metabolism - Sellimonas catena
KEGG pathway scaz00051
Organism: Sellimonas catena (Prokaryotes > Bacteria > Clostridia > Sellimonas)
The steps and any description are KEGG's general ones. This genome's genes are matched to them by orthology.
Only part of this genome's gene assignments is listed here.
Class: Metabolism > Carbohydrate metabolism

Reactions
D-Fructose => D-Fructose 6-phosphate. ATP + D-Fructose <=> ADP + D-Fructose 6-phosphate (R00760, EC 2.7.1.4). Catalysed by fructokinase: ACI3DN_14985.
D-Fructose 6-phosphate => D-Fructose 1,6-bisphosphate. ATP + D-Fructose 6-phosphate <=> ADP + D-Fructose 1,6-bisphosphate (R00756, EC 2.7.1.11). Catalysed by 6-phosphofructokinase 1: pfkA (ACI3DN_08160); ATP-dependent phosphofructokinase / diphosphate-dependent phosphofructokinase: ACI3DN_00630, ACI3DN_06850.
D-Fructose 6-phosphate <=> D-Fructose 1,6-bisphosphate. Diphosphate + D-Fructose 6-phosphate <=> Orthophosphate + D-Fructose 1,6-bisphosphate (R00764, EC 2.7.1.90). Catalysed by ATP-dependent phosphofructokinase / diphosphate-dependent phosphofructokinase: ACI3DN_00630, ACI3DN_06850.
D-Glyceraldehyde 3-phosphate <=> Glycerone phosphate (R01015, EC 5.3.1.1). Catalysed by triosephosphate isomerase (TIM): tpiA (ACI3DN_17430).
D-Fructose 1-phosphate => D-Fructose 1,6-bisphosphate. ATP + D-Fructose 1-phosphate <=> ADP + D-Fructose 1,6-bisphosphate (R13203, EC 2.7.1.56). Catalysed by 1-phosphofructokinase: pfkB (ACI3DN_00285), pfkB (ACI3DN_10060).
D-Allose 6-phosphate <=> D-Allulose 6-phosphate (R09030, EC 5.3.1.6). Catalysed by ribose 5-phosphate isomerase B: rpiB (ACI3DN_03700).
